Organism: Ruegeria pomeroyi DSS-3
Source: RPOM246200Cyc 24.0 (computationally predicted pathway/genome database)

Steps:
1. ATP + cob(I)inamide => adenosylcobinamide + triphosphate (EC 2.5.1.17)
   enzyme: cob(I)yrinic acid a,c-diamide adenosyltransferase, encoded by SPO_RS03645, SPO_RS01335
2. adenosylcobinamide + ATP => H+ + adenosyl-cobinamide phosphate + ADP (EC 2.7.1.156)
   enzyme: bifunctional adenosylcobinamide kinase/adenosylcobinamide-phosphate guanylyltransferase, encoded by SPO_RS02050
3. H+ + adenosyl-cobinamide phosphate + GTP => adenosylcobinamide-GDP + diphosphate (EC 2.7.7.62)
   enzyme: bifunctional adenosylcobinamide kinase/adenosylcobinamide-phosphate guanylyltransferase, encoded by SPO_RS02050
4. β-nicotinate D-ribonucleotide + 5,6-dimethylbenzimidazole => H+ + nicotinate + α-ribazole 5'-phosphate (EC 2.4.2.21)
   enzyme: nicotinate-nucleotide--dimethylbenzimidazole phosphoribosyltransferase, encoded by SPO_RS07260
5. adenosylcobinamide-GDP + α-ribazole 5'-phosphate => adenosylcobalamin 5'-phosphate + GMP + H+ (EC 2.7.8.26)
   enzyme: adenosylcobinamide-GDP ribazoletransferase, encoded by SPO_RS07255
   follows step 3
6. adenosylcobalamin 5'-phosphate + H2O => adenosylcobalamin + phosphate (EC 3.1.3.73)
   enzyme: adenosylcobalamin 5'-phosphate phosphatase, encoded by SPO_RS02045; evidence: computational, PMID 15189570

Genes (6): SPO_RS03645, SPO_RS01335, SPO_RS02050, SPO_RS07260, SPO_RS07255, SPO_RS02045

The pathway described above is: adenosylcobalamin salvage from cobinamide I

Identifier: COBALSYN-PWY
Synonyms: vitamin B12 biosynthesis
Pathway class: Adenosylcobalamin Salvage from Cobinamide
Evidence: computational
